Guanine degradation in Stachybotrys chartarum IBT 7711

Class: Purine metabolism. Proteins placed by automatic annotation (unreviewed entries).

Sub-pathway: xanthine from guanine
Step 1 of 1: guanine deaminase (EC 3.5.4.3). Genes: S7711_00751 (A0A084B030), S7711_09591 (A0A084B6B4)
  guanine + H2O + H(+) = xanthine + NH4(+) [RHEA:14665]
